MapMan bin: Protein homeostasis > autophagy > nucleation complexes > regulatory component VPS30/ATG6
Species: Aegilops tauschii
Database: MapMan bin assignment (PLAZA 5.0)
Identifier: 19.3.2.2
Parent bin: Protein homeostasis > autophagy > nucleation complexes

Genes assigned to this bin (1):
- AET3Gv20641800
